EMBL GEMs Loktanella tamlensis DSM 26879: Murein Recycling
Organism: Loktanella tamlensis DSM 26879
29 reactions and 21 genes.
The model file names no subsystems; reactions are grouped by the subsystem or pathway that their identifiers have in BiGG, VMH, KEGG or MetaCyc, so a group may be only a fragment of its pathway.

reaction | equation | compartment | EC | gene rule | PMID
MDDEP3pp: Murein D,D-endopeptidase (murein5px4p) (periplasm) | H2O + Two disacharide linked murein units, pentapeptide crosslinked tetrapeptide (A2pm->D-ala) (middle of chain) → Two linked disacharide pentapeptide and tetrapeptide murein units (uncrosslinked, middle of chain) | periplasm | - | WP_090199911.1 or WP_090200670.1 | -
MDDEP4pp: Murein D,D-endopeptidase (murein4px4px4p) (periplasm) | H2O + Three disacharide linked murein units (tetrapeptide crosslinked tetrapeptide (A2pm->D-ala) & tetrapeptide corsslinked tetrapeptide (A2pm->D-ala)) (middle of chain) → Three disacharide linked murein units (tetrapeptide crosslinked tetrapeptide (A2pm->D-ala), one uncrosslinked tetrapaptide) (middle of chain) | periplasm | - | WP_090199911.1 or WP_090200670.1 | -
MLTGY4pp: Murein lytic transglycosylase (murein4px4p4p) (periplasm) | Three disacharide linked murein units (tetrapeptide crosslinked tetrapeptide (A2pm->D-ala), one uncrosslinked tetrapaptide) (middle of chain) → N-Acetyl-D-glucosamine(anhydrous)N-Acetylmuramyl-tetrapeptide + Two disacharide linked murein units, tetrapeptide corsslinked tetrapeptide (A2pm->D-ala) (middle of chain) | periplasm | - | WP_090195081.1 or WP_090200456.1 or WP_090201085.1 | -
AGM4PApp: N-Acetyl-D-glucosamine(anhydrous)N-Acetylmuramyl-tetrapeptide amidase (periplasm) | N-Acetyl-D-glucosamine(anhydrous)N-Acetylmuramyl-tetrapeptide + H2O → L-alanine-D-glutamate-meso-2,6-diaminoheptanedioate-D-alanine + N-Acetyl-D-glucosamine(anhydrous)N-Acetylmuramic acid | periplasm | - | WP_090197353.1 | -
4PEPTabcpp: Tetrapeptide (LalaDgluMdapDala) transport via ABC system (periplasm) | ATP [cytosol] + H2O [cytosol] + L-alanine-D-glutamate-meso-2,6-diaminoheptanedioate-D-alanine [periplasm] → L-alanine-D-glutamate-meso-2,6-diaminoheptanedioate-D-alanine [cytosol] + ADP [cytosol] + H+ [cytosol] + Phosphate [cytosol] | several | - | WP_090199075.1 and WP_090200499.1 and WP_090200925.1 and WP_090200927.1 and WP_090201550.1 | -
4PCP: Tetrapeptide L,D-carboxypeptidase | L-alanine-D-glutamate-meso-2,6-diaminoheptanedioate-D-alanine + H2O → L-alanine-D-glutamate-meso-2,6-diaminoheptanedioate + D-Alanine | cytosol | - | - | -
LADGMDH: L-alanyl-gamma-D-glutamyl-meso-diaminopimelate hydrolase | L-alanine-D-glutamate-meso-2,6-diaminoheptanedioate + H2O → Meso-2,6-Diaminoheptanedioate + L-alanine-D-glutamate | cytosol | - | - | -
ALAGLUE: L-alanyl-gamma-glutamate epimerase | L-alanine-D-glutamate ⇌ L-alanine-L-glutamate | cytosol | 5.1.1.20 | WP_090201823.1 | -
LALGP: L-alanyl-gamma-L-glutamate peptidase | L-alanine-L-glutamate + H2O → L-Alanine + L-Glutamate | cytosol | 3.4.13.18 | - | -
UM3PL: UDP-N-acetylmuramate:L-alanyl-gamma-D-glutamyl-meso-diaminopimelate ligase | L-alanine-D-glutamate-meso-2,6-diaminoheptanedioate + ATP + UDP-N-acetylmuramate → ADP + H+ + Phosphate + UDP-N-acetylmuramoyl-L-alanyl-D-gamma-glutamyl-meso-2,6-diaminopimelate | cytosol | - | - | -
AGM4Pt2pp: GlcNAc-anhMurNAc tetrapeptide transport in via proton symport (periplasm) | N-Acetyl-D-glucosamine(anhydrous)N-Acetylmuramyl-tetrapeptide [periplasm] + H+ [periplasm] → N-Acetyl-D-glucosamine(anhydrous)N-Acetylmuramyl-tetrapeptide [cytosol] + H+ [cytosol] | several | - | - | -
AGM4PA: N-Acetyl-D-glucosamine(anhydrous)N-Acetylmuramyl-tetrapeptide amidase | N-Acetyl-D-glucosamine(anhydrous)N-Acetylmuramyl-tetrapeptide + H2O → L-alanine-D-glutamate-meso-2,6-diaminoheptanedioate-D-alanine + N-Acetyl-D-glucosamine(anhydrous)N-Acetylmuramic acid | cytosol | - | WP_090196320.1 | -
AGMH: N-Acetyl-D-glucosamine(anhydrous)N-Acetylmuramyl beta -1,4-N-acetylglucosaminidase | N-Acetyl-D-glucosamine(anhydrous)N-Acetylmuramic acid + H2O → N-Acetyl-D-glucosamine + 1,6-anhydrous-N-Acetylmuramate | cytosol | - | WP_090198610.1 | -
ACGAMK: N-acetylglucosamine kinase | N-Acetyl-D-glucosamine + ATP → N-Acetyl-D-glucosamine 6-phosphate + ADP + H+ | cytosol | 2.7.1.59 | WP_090201192.1 | -
ANHMK: 1,6-anhydrous-N-Acetylmuramate kinase | 1,6-anhydrous-N-Acetylmuramate + ATP + H2O → N-acetylmuramate 6-phosphate + ADP + H+ | cytosol | - | WP_090197516.1 | -
AGM4PCP: N-Acetyl-D-glucosamine(anhydrous)N-Acetylmuramyl-tetrapeptide L,D-carboxypeptidase | N-Acetyl-D-glucosamine(anhydrous)N-Acetylmuramyl-tetrapeptide + H2O → D-Alanine + N-Acetyl-D-glucosamine(anhydrous)N-Acetylmuramyl-tripeptide | cytosol | - | - | -
AGM3PA: N-Acetyl-D-glucosamine(anhydrous)N-Acetylmuramyl-tripeptide amidase | N-Acetyl-D-glucosamine(anhydrous)N-Acetylmuramyl-tripeptide + H2O → L-alanine-D-glutamate-meso-2,6-diaminoheptanedioate + N-Acetyl-D-glucosamine(anhydrous)N-Acetylmuramic acid | cytosol | - | WP_090196320.1 | -
AGM3PH: N-Acetyl-D-glucosamine(anhydrous)N-Acetylmuramyl-tripeptide beta -1,4-N-acetylglucosaminidase | N-Acetyl-D-glucosamine(anhydrous)N-Acetylmuramyl-tripeptide + H2O → N-Acetyl-D-glucosamine + 1,6-anhydrous-N-Acetylmuramyl-tripeptide | cytosol | - | WP_090198610.1 | -
AM3PA: Anhydrous-N-Acetylmuramyl-tripeptide amidase | 1,6-anhydrous-N-Acetylmuramyl-tripeptide + H2O → L-alanine-D-glutamate-meso-2,6-diaminoheptanedioate + 1,6-anhydrous-N-Acetylmuramate | cytosol | - | WP_090196320.1 | -
AGM4PH: N-Acetyl-D-glucosamine(anhydrous)N-Acetylmuramyl-tetrapeptide beta -1,4-N-acetylglucosaminidase | N-Acetyl-D-glucosamine(anhydrous)N-Acetylmuramyl-tetrapeptide + H2O → N-Acetyl-D-glucosamine + 1,6-anhydrous-N-Acetylmuramyl-tetrapeptide | cytosol | - | WP_090198610.1 | -
AM4PA: Anhydrous-N-Acetylmuramyl-tetrapeptide amidase | 1,6-anhydrous-N-Acetylmuramyl-tetrapeptide + H2O → L-alanine-D-glutamate-meso-2,6-diaminoheptanedioate-D-alanine + 1,6-anhydrous-N-Acetylmuramate | cytosol | - | WP_090196320.1 | -
MDDEP1pp: Murein D,D-endopeptidase (murein4px4p) (periplasm) | H2O + Two disacharide linked murein units, tetrapeptide corsslinked tetrapeptide (A2pm->D-ala) (middle of chain) → Two linked disacharide tetrapeptide murein units (uncrosslinked, middle of chain) | periplasm | - | WP_090199911.1 or WP_090200670.1 | -
MLTGY1pp: Murein lytic transglycosylase (murein4p4p) (periplasm) | Two linked disacharide tetrapeptide murein units (uncrosslinked, middle of chain) → 2 N-Acetyl-D-glucosamine(anhydrous)N-Acetylmuramyl-tetrapeptide | periplasm | - | WP_090195081.1 or WP_090200456.1 or WP_090201085.1 | -
MLDEP1pp: Murein L,D-endopeptidase (murein3px3p) (periplasm) | H2O + Two disacharide linked murein units, tripeptide crosslinked tripeptide (A2pm->A2pm) (middle of chain) → Two linked disacharide tripeptide murein units (uncrosslinked, middle of chain) | periplasm | - | WP_090197173.1 or WP_090200379.1 or WP_090201364.1 or WP_090201367.1 or WP_090201766.1 | -
MLTGY3pp: Murein lytic transglycosylase (murein3p3p) (periplasm) | Two linked disacharide tripeptide murein units (uncrosslinked, middle of chain) → 2 N-Acetyl-D-glucosamine(anhydrous)N-Acetylmuramyl-tripeptide | periplasm | - | WP_090195081.1 or WP_090200456.1 or WP_090201085.1 | -
AGM3PApp: N-Acetyl-D-glucosamine(anhydrous)N-Acetylmuramyl-tripeptide amidase (periplasm) | N-Acetyl-D-glucosamine(anhydrous)N-Acetylmuramyl-tripeptide + H2O → L-alanine-D-glutamate-meso-2,6-diaminoheptanedioate + N-Acetyl-D-glucosamine(anhydrous)N-Acetylmuramic acid | periplasm | - | WP_090197353.1 | -
3PEPTabcpp: Tripeptide (LalaDgluMdap) transport via ABC system (periplasm) | ATP [cytosol] + H2O [cytosol] + L-alanine-D-glutamate-meso-2,6-diaminoheptanedioate [periplasm] → L-alanine-D-glutamate-meso-2,6-diaminoheptanedioate [cytosol] + ADP [cytosol] + H+ [cytosol] + Phosphate [cytosol] | several | - | WP_090199075.1 and WP_090200499.1 and WP_090200925.1 and WP_090200927.1 and WP_090201550.1 | -
MLDEP2pp: Murein L,D-endopeptidase (murein5px3p) (periplasm) | H2O + Two disacharide linked murein units, pentapeptide corsslinked tripeptide (A2pm->A2pm) (middle of chain) → Two linked disacharide pentapeptide and tripeptide murein units (uncrosslinked, middle of chain) | periplasm | - | WP_090197173.1 or WP_090200379.1 or WP_090201364.1 or WP_090201367.1 or WP_090201766.1 | -
MLTGY2pp: Murein lytic transglycosylase (murein4p3p) (periplasm) | Two linked disacharide tetrapeptide and tripeptide murein units (uncrosslinked, middle of chain) → N-Acetyl-D-glucosamine(anhydrous)N-Acetylmuramyl-tripeptide + N-Acetyl-D-glucosamine(anhydrous)N-Acetylmuramyl-tetrapeptide | periplasm | - | WP_090195081.1 or WP_090200456.1 or WP_090201085.1 | -